IMP biosynthesis via salvage pathway in Flavobacterium xueshanense

Class: Purine metabolism. Proteins placed by automatic annotation (unreviewed entries).

Sub-pathway: IMP from hypoxanthine
Step 1 of 1: hypoxanthine phosphoribosyltransferase (EC 2.4.2.8). Genes: SAMN04488131_103196 (A0A1I2CVX5)
  GMP + diphosphate = guanine + 5-phospho-alpha-D-ribose 1-diphosphate [RHEA:25424]
  IMP + diphosphate = hypoxanthine + 5-phospho-alpha-D-ribose 1-diphosphate [RHEA:17973]
